Ethanolamine degradation in Vibrio ziniensis

Class: Amine and polyamine degradation. Proteins placed by automatic annotation (unreviewed entries).

Member: ethanolamine ammonia-lyase (EC 4.3.1.7). Genes: eutB (G5S32_20765, A0A6G7CQF6), eutC (G5S32_20770, A0A6G7CQV5)
  ethanolamine = acetaldehyde + NH4(+) [RHEA:15313]
